Organism: Homo sapiens
Evidence: text mining, prediction, high-throughput screens or automatic expansion of pathway diagrams; not curated as such by hand

Text-mined or predicted regulation:
1. Transcription factors without a cited paper, each regulates transcription of [this gene product]: CTCF, E2F1, EGR1 [PAZAR, DoRothEA confidence D]; STAT2 [ARACNe-GTEx, KEGG, DoRothEA confidence D]

Target: ZNF284
Identifier: Q2VY69
Protein name: Zinc finger protein 284